Bacterial secretion system - Erwinia amylovora ATCC 49946
KEGG pathway eay03070
Organism: Erwinia amylovora ATCC 49946 (Prokaryotes > Bacteria > Enterobacteria > Erwinia)
Projected from a reference pathway through KEGG orthologs, so not all of it need apply to this organism.
Class: Environmental Information Processing > Membrane transport

## Genes
- tolC (EAM_2988): outer membrane protein [K12340]
- EAM_1554: type III secretion system protein [K03221]
- EAM_2670: type III secretion system protein [K03221]
- hrpO (EAM_2899): type III secretion system protein [K04056]
- hrcC (EAM_2880): type III secretion system protein [K03219]
- hrpJ (EAM_2895): type III secretion system protein [K04058]
- hrcJ (EAM_2885): type III secretion system protein [K03222]
- hrcR (EAM_2902): type III secretion system protein [K03226]
- hrcS (EAM_2903): type III secretion system protein [K03227]
- hrcT (EAM_2904): type III secretion system protein [K03228]
- hrcU (EAM_2905): type III secretion system protein [K03229]
- EAM_1559: type III secretion system protein [K03230]
- EAM_2665: type III secretion system protein [K03230]
- hrpI (EAM_2896): type III secretion system protein [K03230]
- hrcN (EAM_2898): type III secretion system protein [K03224; EC 7.4.2.8]
- EAM_1564: type III secretion system protein [K03225]
- EAM_2660: type III secretion system protein [K03225]
- hrcQ (EAM_2901): type III secretion system protein [K03225]
- hrpE (EAM_2883): type III secretion system protein [K03223]
- EAM_0721: type II secretion system protein [K02453]
- EAM_0710: type II secretion system lipoprotein [K02465]
- EAM_0722: type II secretion system protein [K02452]
- EAM_0719: type II secretion system protein [K02455]
- EAM_0718: type II secretion system protein [K02456]
- EAM_0717: type II secretion system protein [K02457]
- EAM_0716: type II secretion system protein [K02458]
- EAM_0715: type II secretion system protein [K02459]
- EAM_0714: type II secretion system protein [K02460]
- EAM_0713: type II secretion system protein [K02461]
- EAM_0720: type II secretion system protein [K02454; EC 7.4.2.8]
- EAM_0711: type 4 leader peptidase [K02464; EC 3.4.23.43, 2.1.1.-]
- secD (EAM_0963): protein-export membrane protein [K03072]
- secF (EAM_0964): protein-export membrane protein [K03074]
- secE (EAM_0222): preprotein translocase SecE subunit [K03073]
- secG (EAM_3074): protein-export protein [K03075]
- secY (EAM_3178): preprotein translocase SecY subunit [K03076]
- EAM_0962: preprotein translocase subunit [K03210]
- oxaA (EAM_3457): inner membrane protein [K03217]
- secA (EAM_0707): preprotein translocase SecA subunit [K03070; EC 7.4.2.8]
- secM (EAM_0706): secretion monitor precursor [K13301]
- ftsY (EAM_3295): cell division protein [K03110]
- secB (EAM_0095): protein-export protein [K03071]
- ffh (EAM_2630): signal recognition particle protein [K03106; EC 3.6.5.4]
- tatA (EAM_0205): sec-independent protein translocase protein [K03116]
- tatB (EAM_0206): sec-independent protein translocase protein [K03117]
- tatC (EAM_0207): sec-independent protein translocase protein [K03118]
- tatE (EAM_1118): sec-independent protein translocase protein [K03425]
- EAM_0375: conserved hypothetical protein [K11904]
- EAM_0384: conserved hypothetical protein [K11904]
- EAM_0594: Rhs-family protein [K11904]
- EAM_0598: Rhs-family protein [K11904]
- EAM_0372: conserved hypothetical protein [K11903]
- EAM_0580: conserved hypothetical protein [K11903]
- EAM_0383: conserved hypothetical protein [K11906]
- EAM_0390: putative conserved hypothetical protein [K11906]
- EAM_0572: putative lipoprotein [K11906]
- EAM_0379: putative membrane protein [K11891]
- EAM_0575: putative membrane protein [K11891]
- EAM_1602: putative membrane protein [K11891]
- EAM_0370: putative membrane protein [K11892]
- EAM_0574: putative outer membrane protein [K11892]
- EAM_1603: putative outer membrane protein [K11892]
- clpB (EAM_0373): putative ATPase/chaperone [K11907]
- EAM_0592: putative ATPase with chaperone activity [K11907]
